Organism: Populus alba x Populus glandulosa

Receptors in cell-cell communication lists:
Pag.A02G000414.1.v3.1: listed by PlantPhoneDB; from orthologs
Pag.A05G002624.4.v3.1: listed by PlantPhoneDB; from orthologs
Pag.A05G002624.5.v3.1: listed by PlantPhoneDB; from orthologs
Pag.A05G002624.7.v3.1: listed by PlantPhoneDB; from orthologs
Pag.A08G002405.7.v3.1: listed by PlantPhoneDB; from orthologs
Pag.A08G002405.8.v3.1: listed by PlantPhoneDB; from orthologs
Pag.B01G001983.1.v3.1: listed by PlantPhoneDB; from orthologs
Pag.B05G002651.1.v3.1: listed by PlantPhoneDB; from orthologs
Pag.B05G002651.10.v3.1: listed by PlantPhoneDB; from orthologs
Pag.B05G002651.11.v3.1: listed by PlantPhoneDB; from orthologs
Pag.B05G002651.8.v3.1: listed by PlantPhoneDB; from orthologs
Pag.B05G002651.9.v3.1: listed by PlantPhoneDB; from orthologs
Pag.B08G002310.1.v3.1: listed by PlantPhoneDB; from orthologs
Pag.B08G002310.2.v3.1: listed by PlantPhoneDB; from orthologs
Pag.B08G002310.3.v3.1: listed by PlantPhoneDB; from orthologs
Pag.B08G002310.4.v3.1: listed by PlantPhoneDB; from orthologs
Pag.B08G002310.6.v3.1: listed by PlantPhoneDB; from orthologs

Ligand: Pag.A02G001893.2.v3.1